Organism: Diacronema lutheri. Proteins placed by automatic annotation (unreviewed entries).

Sub-pathway: selenocysteinyl-tRNA(Sec) from L-seryl-tRNA(Sec) (archaeal/eukaryal route)
Step 2 of 2: O-phospho-L-seryl-tRNA(Sec):L-selenocysteinyl-tRNA synthase (EC 2.9.1.2). Genes: KFE25_010758 (A0A8J5XCD2)
  O-phospho-L-seryl-tRNA(Sec) + selenophosphate + H2O = L-selenocysteinyl-tRNA(Sec) + 2 phosphate [RHEA:25041]

Pathway: selenocysteinyl-tRNA(Sec) biosynthesis (aminoacyl-trna biosynthesis) in Diacronema lutheri.
